Organism: Rattus norvegicus (translated from human by orthology)

Regulation collected from pathway and interaction resources:
1. Csnk2a1 (Casein kinase II subunit alpha) activates [this gene product] [PhosphoSite, SIGNOR; PMID 26887952]

Target: A6KCH5
Identifier: A6KCH5